Organism: Fusarium venenatum. Proteins placed by automatic annotation (unreviewed entries).

Sub-pathway: CDP-diacylglycerol from sn-glycerol 3-phosphate
Step 3 of 3: phosphatidate cytidylyltransferase (EC 2.7.7.41). Genes: A0A2L2T088
  a 1,2-diacyl-sn-glycero-3-phosphate + CTP + H(+) = a CDP-1,2-diacyl-sn-glycerol + diphosphate [RHEA:16229]

Not placed at a step:
Other members. Genes: A0A2L2TVD2

Pathway: CDP-diacylglycerol biosynthesis (phospholipid metabolism) in Fusarium venenatum.
